Organism: Petrocella atlantisensis, genome GCF_900538275.1 (Clostridia); 4 of 7 orthologous groups of one pathway present.

- NrdD, Anaerobic ribonucleoside-triphosphate reductase (COG1328; EC 1.1.98.6): PATL70BA_RS02900 (WP_125135973.1, 805 aa), PATL70BA_RS03255 (WP_125136037.1, 785 aa)
- Dut, dUTP pyrophosphatase (dUTPase) (COG0756; EC 3.6.1.23): PATL70BA_RS00450 (WP_125135517.1, 149 aa)
- ThyA, Thymidylate synthase (COG0207; EC 2.1.1.45): PATL70BA_RS02895 (WP_125138387.1, 276 aa)
- Tmk, Thymidylate kinase (COG0125; EC 2.7.4.9): PATL70BA_RS08570 (WP_172596178.1, 207 aa), PATL70BA_RS09475 (WP_125137131.1, 195 aa)
Not found in this genome: Dcd (COG0717), Dut2 (COG4508), ThyX (COG1351)

Pathway or system: Thymidylate biosynthesis.
